Organism: Eimeria mitis. Proteins placed by automatic annotation (unreviewed entries).

Other members. Genes: EMH_0021400 (U6K9L5)

Pathway: 7,8-dihydroneopterin triphosphate biosynthesis (cofactor biosynthesis) in Eimeria mitis.
